Protein biosynthesis > organelle machinery > mitochondrial ribosome > large ribosomal subunit proteome > component mtRPL29
Oryza alta, MapMan bin assignment (PLAZA 5.0)

Identifier: 17.7.1.1.26
Parent bin: Protein biosynthesis > organelle machinery > mitochondrial ribosome > large ribosomal subunit proteome

Genes assigned to this bin (2):
- GWHGAZTO036728
- GWHGAZTO085634
